Protoporphyrin-IX biosynthesis in Saccharopolyspora erythraea NRRL 2338

Class: Porphyrin-containing compound metabolism. Proteins placed by automatic annotation (unreviewed entries).

Sub-pathway: coproporphyrinogen-III from 5-aminolevulinate
Step 1 of 4: porphobilinogen synthase (EC 4.2.1.24). Genes: hemB (SACE_6943, A4FPY1)
  2 5-aminolevulinate = porphobilinogen + 2 H2O + H(+) [RHEA:24064]
Step 2 of 4: hydroxymethylbilane synthase (EC 2.5.1.61). Genes: hemC (SACE_6945, A4FPY3)
  4 porphobilinogen + H2O = hydroxymethylbilane + 4 NH4(+) [RHEA:13185]
